# Coenzyme metabolism > FMN/FAD biosynthesis > pyrimidine phosphatase (PyrP)

Organism: Hordeum vulgare
Source: MapMan bin assignment (PLAZA 5.0)

Genes assigned to this bin (2):
- Horvu_MOREX_4H01G005200
- Horvu_MOREX_2H01G591300

Identifier: 7.10.6
Parent bin: Coenzyme metabolism > FMN/FAD biosynthesis
